cuticular wax biosynthesis

Organism: Zea mays HP301
Source: MaizeGDB_E2P2_HP301 E2P2 pathway table (computationally predicted pathway/genome database)

Identifier: PWY-282
Pathway class: Epidermal Structures; Fatty Acid and Lipid Biosynthesis
Linked pathways: a very-long-chain fatty acyl-CoA -> very long chain fatty acid biosynthesis I
Evidence in the reference record: experimental
References: PMID 10330468, 16980563, 18621978, 17905869

Summary (from the reference record of this pathway):
Above-ground epidermal surfaces of vascular plants are covered by a lipophilic layer known as the cuticle. Plant cuticles are composed of cutin (cutin biosynthesis) and cuticular wax. The major components of cuticular wax are very long chain fatty acids (chain length is greater than 18 carbon) and very long chain fatty acid derived aldehydes, alkanes, secondary alcohols, ketones, primary alcohols, and wax esters. The composition of cuticular wax varies among species and even within species in different tissues and at different developmental stages.

Steps:
1. a very-long-chain fatty acyl-CoA + NADPH + H+ => a very-long-chain fatty aldehyde + coenzyme A + NADP+ (EC 1.2.1; RXN-1021)
   no enzyme is linked to this step in the database
2. a very-long-chain fatty aldehyde => an alkane + carbon monoxide (EC 4.1.99.5; RXN-1025)
   no enzyme is linked to this step in the database
3. an alkane => a secondary alcohol (RXN-1022)
   no enzyme is linked to this step in the database
4. a secondary alcohol + an oxidized electron carrier => a ketone + a reduced two electron carrier (EC 1.1.99; RXN-1023)
   no enzyme is linked to this step in the database
5. a very-long-chain fatty acyl-CoA + 2 NADPH + 2 H+ => a very-long-chain fatty alcohol + 2 NADP+ + coenzyme A (EC 1.2.1; RXNQT-4192)
   no enzyme is linked to this step in the database
6. a very-long-chain fatty alcohol + a long-chain fatty acyl-CoA => a wax ester + coenzyme A (EC 2.3.1.75; RXNQT-4193)
   enzyme: long-chain-alcohol O-fatty-acyltransferase, encoded by Zm00027ab080580, Zm00027ab087270, Zm00027ab158710, Zm00027ab160410, Zm00027ab300540, Zm00027ab409110, Zm00027ab431750

Genes (7): Zm00027ab080580, Zm00027ab087270, Zm00027ab158710, Zm00027ab160410, Zm00027ab300540, Zm00027ab409110, Zm00027ab431750
